# Streptomycin biosynthesis - Mycoplasma amphoriforme
KEGG pathway mamp00521
Organism: Mycoplasma amphoriforme (Prokaryotes > Bacteria > Mycoplasmatota > Mycoplasma)
The steps and any description are KEGG's general ones. This genome's genes are matched to them by orthology.
Class: Metabolism > Biosynthesis of other secondary metabolites

Reactions:
* D-Glucose 1-phosphate <=> D-Glucose 6-phosphate (R08639, EC 5.4.2.2). Catalysed by phosphoglucomutase: MAMA39_03990.
* D-Glucose => D-Glucose 6-phosphate. ATP + D-Glucose <=> ADP + D-Glucose 6-phosphate (R00299, EC 2.7.1.2). Catalysed by glucokinase: MAMA39_04720.
